MapMan bin: Vesicle trafficking > post-Golgi trafficking > clathrin coated vesicle (CCV) machinery > AP-3 cargo adaptor complex > small subunit sigma (AP3S)
Species: Populus trichocarpa
Database: MapMan bin assignment (PLAZA 5.0)
Identifier: 22.3.1.4.4
Parent bin: Vesicle trafficking > post-Golgi trafficking > clathrin coated vesicle (CCV) machinery > AP-3 cargo adaptor complex

Genes assigned to this bin (1):
- LOC7473178 (AP-3 complex subunit sigma)
